3-deoxy-D-manno-octulosonate biosynthesis in Legionella brunensis

Class: Carbohydrate biosynthesis. Proteins placed by automatic annotation (unreviewed entries).

Sub-pathway: 3-deoxy-D-manno-octulosonate from D-ribulose 5-phosphate
Step 2 of 3: 3-deoxy-8-phosphooctulonate synthase (EC 2.5.1.55). Genes: kdsA (Lbru_0413, A0A0W0SSZ0)
  D-arabinose 5-phosphate + phosphoenolpyruvate + H2O = 3-deoxy-alpha-D-manno-2-octulosonate-8-phosphate + phosphate [RHEA:14053]
